Regulon: ABO3 targets
Species: Arabidopsis thaliana
Database: PlantRegMap
Transcription factor gene: AT1G66600
Family: WRKY
Product: ABA overly sensitive mutant 3
Method: promoter scan with the factor's binding motif, no further support

Genes with the motif in their promoter (240):
ABCB17, ABO1, ACX3, AGL15, APE1, APRR4, AT1G02110, AT1G02590, AT1G04490, AT1G05350, AT1G06250, AT1G06590, AT1G07480, AT1G09645, AT1G09750, AT1G10580, AT1G15825, AT1G16705, AT1G19240, AT1G20280, AT1G23650, AT1G28020, AT1G28310, AT1G28680, AT1G29530,
AT1G29540, AT1G31240, AT1G31690, AT1G32020, AT1G32430, AT1G33709, AT1G33900, AT1G33930, AT1G34560, AT1G35220, AT1G35435, AT1G43667, AT1G45231, AT1G50910, AT1G50920, AT1G51320, AT1G51645, AT1G55365, AT1G61200, AT1G63080, AT1G63130, AT1G65850, AT1G65907, AT1G69250, AT1G70750,
AT1G71280, AT1G73655, AT1G73760, AT1G77530, AT1G77550, AT1G77560, AT1G77570, AT1G77620, AT1G78640, AT1G78740, AT1G78910, AT2G01010, AT2G06908, AT2G13770, AT2G20010, AT2G25120, AT2G25605, AT2G27560, AT2G27570, AT2G29790, AT2G30430, AT2G33710, AT2G37120, AT2G37150, AT2G37160,
AT2G38365, AT2G45023, AT2G45500, AT2G45600, AT2G46630, AT2G48121, AT3G01230, AT3G03150, AT3G03160, AT3G03210, AT3G04990, AT3G05170, AT3G05340, AT3G06520, AT3G08630, AT3G09680, AT3G09690, AT3G11290, AT3G13950, AT3G15250, AT3G16565, AT3G19810, AT3G20180, AT3G22700, AT3G23480,
AT3G24760, AT3G26880, AT3G27360, AT3G28170, AT3G29800, AT3G32896, AT3G42385, AT3G44980, AT3G45660, AT3G46310, AT3G46668, AT3G48410, AT3G48710, AT3G49130, AT3G53550, AT3G56200, AT4G02425, AT4G03038, AT4G03827, AT4G11930, AT4G12190, AT4G22870, AT4G25030, AT4G25225, AT4G27290,
AT4G29550, AT4G31200, AT4G31210, AT4G32970, AT4G33490, AT4G34150, AT4G39580, AT5G02070, AT5G03360, AT5G05510, AT5G05520, AT5G08350, AT5G13890, AT5G15853, AT5G17040, AT5G19130, AT5G23350, AT5G24250, AT5G26330, AT5G26630, AT5G28590, AT5G29044, AT5G35526, AT5G38670, AT5G42330,
AT5G44900, AT5G48540, AT5G50610, AT5G50710, AT5G50760, AT5G54720, AT5G60460, AT5G63040, AT5G63260, AT5G64540, AT5G65600, AT5G66535, ATU2AF35A, BGLU10, BGLU9, CAM9, CER10, CINV2, COAD, COBL2, COL1, CP12-3, CRK6, CRR6, CYP704A2,
CYSC1, DGS1, EIF3G2, emb2411, EXO70B1, GR-RBP6, GSTU26, GSTZ1, HMGB5, HRS1, HSFA9, ILL3, KMS2, LAZ5, LCR63, LCR68, LCV3, LHT2, LINC2, LSH4, LUG, LYM2, LYM3, MEE51, MGP1,
MHX, MMD1, MUR4, MYB25, NAC057, NDF5, NQR, NUDT11, NUDT20, NVL, orf107b, PAP8, PHB5, PP2-A8, PP2CG1, PPK1, PRA1.B4, PSD2, PXMT1, QUA3, RAD51C, RDR2, RFO1, RIN2, RPF3,
SDH1-2, SDN2, SHOT1, SMC3, SR34b, SRS2, TBL18, TBP1, TMKL1, UGT76E12, UGT84B1, VGD1, VPS34, WIH1, XPO1B
